Organism: Actinomadura spongiicola. Proteins placed by automatic annotation (unreviewed entries).

Sub-pathway: L-glutamate from L-proline
Step 1 of 2: proline dehydrogenase (EC 1.5.5.2). Genes: D0T12_19810 (A0A372GD62), D0T12_15770 (A0A372GHW3)
  L-proline + a quinone = (S)-1-pyrroline-5-carboxylate + a quinol + H(+) [RHEA:23784]
Step 2 of 2: L-glutamate gamma-semialdehyde dehydrogenase (EC 1.2.1.88). Genes: pruA (D0T12_15775, A0A372GHV3), pruA (D0T12_07765, A0A372GN14)
  L-glutamate 5-semialdehyde + NAD(+) + H2O = L-glutamate + NADH + 2 H(+) [RHEA:30235]

Pathway: L-proline degradation into L-glutamate (amino-acid degradation) in Actinomadura spongiicola.
